Pathway: Acarbose and validamycin biosynthesis - Aurantimicrobium photophilum
KEGG pathway aum00525
Organism: Aurantimicrobium photophilum (Prokaryotes > Bacteria > Actinomycetota > Aurantimicrobium)
Genes are placed on KEGG's reference pathway by orthology. The organism may not use every step.
Class: Metabolism > Biosynthesis of other secondary metabolites

Reactions:
* D-Glucose 1-phosphate => dTDP-glucose. dTTP + D-Glucose 1-phosphate <=> Diphosphate + dTDP-glucose (R02328, EC 2.7.7.24). Catalysed by glucose-1-phosphate thymidylyltransferase: AURMO_00445.
* dTDP-glucose => dTDP-4-oxo-6-deoxy-D-glucose. dTDP-glucose <=> dTDP-4-oxo-6-deoxy-D-glucose + H2O (R06513, EC 4.2.1.46). Catalysed by dTDP-glucose 4,6-dehydratase: AURMO_00421.
